Organism: Rattus norvegicus

Inferred computationally, by protein orthology, from the curated human pathway; names of forms and residue numbers follow that pathway's proteins.

Steps (the source gives no order):

(1) Ral-GDS binds to Ras-GTP
Reaction: RALGDS [cytosol] + p21 RAS:GTP [plasma membrane] => Ras-GTP:RalGDS complex [plasma membrane]
Where:
  p21 RAS:GTP = complex of GTP, mature p21 RAS
  mature p21 RAS = any of S-Farn-Me-PalmS KRAS4A (Kras), S-Farn-Me PalmS NRAS (Nras), S-Farn-Me-2xPalmS HRAS (Hras), S-Farn-Me KRAS4B (Kras)
  S-Farn-Me-PalmS KRAS4A (Kras): with S-farnesyl-L-cysteine methyl ester at 186, S-palmitoyl-L-cysteine at 180
  S-Farn-Me PalmS NRAS (Nras): with S-farnesyl-L-cysteine methyl ester at 186, S-palmitoyl-L-cysteine at 181
  S-Farn-Me-2xPalmS HRAS (Hras): with S-farnesyl-L-cysteine methyl ester at 186, S-palmitoyl-L-cysteine at 181, S-palmitoyl-L-cysteine at 184
  S-Farn-Me KRAS4B (Kras): with S-farnesyl-L-cysteine methyl ester at 185
  Ras-GTP:RalGDS complex = complex of RALGDS, p21 RAS:GTP
References, PMID: 7972015

(2) p38 MAPK phosphorylates MAPKAPK2, MAPKAPK3
Reaction: MAPKAP kinase + 2 ATP => p-S272,T222,T334-MAPKAPK2, p-S,2T-MAPKAPK3 + 2 ADP
Takes place in: cytosol
Catalyst: Phospho-MAP kinase p38 (Mg2+ cofactor), protein serine/threonine kinase activity (EC 2.7.11.-)
Where:
  MAPKAP kinase = any of Mapkapk2, Mapkapk3
  p-S272,T222,T334-MAPKAPK2, p-S,2T-MAPKAPK3 = any of p-S272,T222,T334-MAPKAPK2 (Mapkapk2), p-S,2T-MAPKAPK3 (Mapkapk3)
  p-S272,T222,T334-MAPKAPK2 (Mapkapk2): with O-phospho-L-threonine at 222, O-phospho-L-serine at 272, O-phospho-L-threonine at 334
  p-S,2T-MAPKAPK3 (Mapkapk3): with 2 x O-phospho-L-threonine, O-phospho-L-serine
  Phospho-MAP kinase p38 (Mg2+ cofactor) = complex of p-p38 MAPK alpha/beta, Mg2+
  p-p38 MAPK alpha/beta = any of p-T180,Y182-MAPK11 (Mapk11), p-T180,Y182-MAPK14 (Mapk14)
  p-T180,Y182-MAPK11 (Mapk11): with O-phospho-L-threonine at 180, O4'-phospho-L-tyrosine at 182
  p-T180,Y182-MAPK14 (Mapk14): with O-phospho-L-threonine at 180, O4'-phospho-L-tyrosine at 182
References, PMID: 8846784
Follows, from another pathway: p38 MAPK activation by VEGFR
Leads on, in another pathway, to: p-MAPK2/3 phosphorylates HSP27

Genes (8): Hras, Kras, Mapk11, Mapk14, Mapkapk2, Mapkapk3, Nras, Ralgds

Pathway: p38MAPK events
Reactome R-RNO-171007

Parent pathway: Signalling to RAS

References, PMID: 9528766, 9297626, 9733710